Lysosome - Streptomyces griseorubiginosus
KEGG pathway sge04142
Organism: Streptomyces griseorubiginosus (Prokaryotes > Bacteria > Actinomycetota > Streptomyces)
The steps and any description are KEGG's general ones. This genome's genes are matched to them by orthology.
Class: Cellular Processes > Transport and catabolism

Genes
tps_1 (DWG14_00430): Development-specific protein S [K01206; EC 3.2.1.51]
DWG14_01045: hypothetical protein [K01206; EC 3.2.1.51]
DWG14_01515: hypothetical protein [K01206; EC 3.2.1.51]
DWG14_01654: hypothetical protein [K01206; EC 3.2.1.51]
xlnA_4 (DWG14_07238): Endo-1,4-beta-xylanase A [K01206; EC 3.2.1.51]
nagJ (DWG14_07251): O-GlcNAcase NagJ [K01206; EC 3.2.1.51]
DWG14_07378: hypothetical protein [K01206; EC 3.2.1.51]
tps_2 (DWG14_08204): Development-specific protein S [K01206; EC 3.2.1.51]
DWG14_03250: Beta-N-acetylhexosaminidase [K12373; EC 3.2.1.52]
exo_I (DWG14_05161): Beta-hexosaminidase [K12373; EC 3.2.1.52]
csxA_2 (DWG14_02092): Exo-beta-D-glucosaminidase [K01192; EC 3.2.1.25]
DWG14_02048: O-GlcNAcase [K01197; EC 3.2.1.35]
